A KEGG organism pathway
Organism: Melioribacter roseus (Prokaryotes > Bacteria > Ignavibacteriota > Melioribacter)
Genes are placed on KEGG's reference pathway by orthology. The organism may not use every step.

[Interactions and regulation (reference wiring, genes placed by orthology)]
  MROS_0248 [MMAB] activates Cob(II)alamin by binding.
  Cobamide coenzyme binds MROS_2445 [MMAA].

[Genes]
  MROS_0248: ATP:cob(I)alamin adenosyltransferase, putative [K00798; EC 2.5.1.17]
  MROS_2445: Putative ArgK-like periplasmic protein kinase [K07588; EC 3.6.5.-]
  MROS_1677: methionine synthase [K00548; EC 2.1.1.13]
  MROS_2095: hypothetical protein [K00548; EC 2.1.1.13]

This pathway is Cobalamin transport and metabolism - Melioribacter roseus.
KEGG pathway mro04980
Class: Organismal Systems > Digestive system
